Base excision repair - Natronomonas pharaonis
KEGG pathway nph03410
Organism: Natronomonas pharaonis (Prokaryotes > Archaea > Methanobacteriota > Natronomonas)
Projected from a reference pathway through KEGG orthologs, so not all of it need apply to this organism.
Class: Genetic Information Processing > Replication and repair

Base excision repair (BER) is the predominant DNA damage repair pathway for the processing of small base lesions, derived from oxidation and alkylation damages. BER is normally defined as DNA repair initiated by lesion-specific DNA glycosylases and completed by either of the two sub-pathways: short-patch BER where only one nucleotide is replaced and long-patch BER where 2-13 nucleotides are replaced. Each sub-pathway of BER relies on the formation of protein complexes that assemble at the site of the DNA lesion and facilitate repair in a coordinated fashion. This process of complex formation appears to provide an increase in specificity and efficiency to the BER pathway, thereby facilitating the maintenance of genome integrity by preventing the accumulation of highly toxic repair intermediates.

Genes
apn1 (NP_5118A): deoxyribonuclease IV [K01151; EC 3.1.21.2]
NP_4170A: DNA-3-methyladenine glycosylase II [K01247; EC 3.2.2.21]
ligA (NP_0882A): DNA ligase (NAD+) [K01972; EC 6.5.1.2]
mutY (NP_4222A): A/G-specific adenine glycosylase [K03575; EC 3.2.2.31]
NP_3754A: N-glycosylase/DNA lyase [K03660; EC 3.2.2.-, 4.2.99.18]
fen1 (NP_3784A): flap endonuclease-1 [K04799; EC 3.1.-.-]
pcn (NP_0554A): proliferating cell nuclear antigen [K04802]
recJ1 (NP_0202A): single-stranded-DNA-specific exonuclease [K07462; EC 3.1.-.-]
ligB (NP_3474A): DNA ligase 1 [K10747; EC 6.5.1.1, 6.5.1.6, 6.5.1.7]
nthB (NP_4064A): endonuclease III [K10773; EC 3.2.2.-, 4.2.99.18]
nthA (NP_4496A): endonuclease III [K10773; EC 3.2.2.-, 4.2.99.18]
udg1 (NP_0084A): uracil-DNA glycosylase [K21929; EC 3.2.2.27]
NP_3952A: uracil-DNA glycosylase [K21929; EC 3.2.2.27]
udg2 (NP_5088A): uracil-DNA glycosylase [K21929; EC 3.2.2.27]
